Target: Slc24a5
Organism: Rattus norvegicus (translated from human by orthology)
Identifier: A0A8I6GB53

Regulation collected from pathway and interaction resources:
A0A0G2JSI8 regulates transcription of Slc24a5 [HTRIdb; PMID 20610535]